DNA replication - Methylobacter arcticus
KEGG pathway maac03030
Organism: Methylobacter arcticus (Prokaryotes > Bacteria > other Gammaproteobacteria > Methylobacter)
Projected from a reference pathway through KEGG orthologs, so not all of it need apply to this organism.
Only part of this genome's gene assignments is listed here.
Class: Genetic Information Processing > Replication and repair

A complex network of interacting proteins and enzymes is required for DNA replication. Generally, DNA replication follows a multistep enzymatic pathway. At the DNA replication fork, a DNA helicase (DnaB or MCM complex) precedes the DNA synthetic machinery and unwinds the duplex parental DNA in cooperation with the SSB or RPA. On the leading strand, replication occurs continuously in a 5 to 3 direction, whereas on the lagging strand, DNA replication occurs discontinuously by synthesis and joining of short Okazaki fragments. In prokaryotes, the leading strand replication apparatus consists of a DNA polymerase (pol III core), a sliding clamp (beta), and a clamp loader (gamma delta complex). The DNA primase (DnaG) is needed to form RNA primers. Normally, during replication of the lagging-strand DNA template, an RNA primer is removed either by an RNase H or by the 5 to 3 exonuclease activity of DNA pol I, and the DNA ligase joins the Okazaki fragments. In eukaryotes, three DNA polymerases (alpha, delta, and epsilon) have been identified. DNA primase forms a permanent complex with DNA polymerase alpha. PCNA and RFC function as a clamp and a clamp loader. FEN 1 and RNase H1 remove the RNA from the Okazaki fragments and DNA ligase I joins the DNA.

Genes:
- rnhB (ABXJ76_07200): ribonuclease HII [K03470; EC 3.1.26.4]
